Vitamins and Cofactor Biosynthesis in Bifidobacterium crudilactis LMG 23609
Subsystem of EMBL GEMs Bifidobacterium crudilactis LMG 23609, a genome-scale metabolic model of Bifidobacterium crudilactis LMG 23609. It holds 4 reactions and 2 genes.
The model file names no subsystems; reactions are grouped by the subsystem or pathway that their identifiers have in BiGG, VMH, KEGG or MetaCyc, so a group may be only a fragment of its pathway.

- 4-Amino-5-hydroxymethyl-2-methylpyrimidine + CTP => 4-Amino-2-methyl-5-phosphomethylpyrimidine + CDP + H+ in the cytosol. Hydroxymethylpyrimidine kinase (CTP), encoded by WP_034252210.1.
- 4-Amino-5-hydroxymethyl-2-methylpyrimidine + UTP => 4-Amino-2-methyl-5-phosphomethylpyrimidine + H+ + UDP in the cytosol. Hydroxymethylpyrimidine kinase (UTP), encoded by WP_034252210.1.
- 4-Amino-5-hydroxymethyl-2-methylpyrimidine + GTP => 4-Amino-2-methyl-5-phosphomethylpyrimidine + GDP + H+ in the cytosol. Hydroxymethylpyrimidine kinase (GTP), encoded by WP_034252210.1.
- 2-C-methyl-D-erythritol 2,4-cyclodiphosphate + H+ + Ferredoxin (reduced form 4:2) => 1-hydroxy-2-methyl-2-(E)-butenyl 4-diphosphate + H2O + Ferredoxin (oxidized form 4:2) in the cytosol. 2C-methyl-D-erythritol 2,4 cyclodiphosphate dehydratase, encoded by WP_051867508.1.